Organism: Pseudolysobacter antarcticus. Proteins placed by automatic annotation (unreviewed entries).

Sub-pathway: L-histidine from 5-phospho-alpha-D-ribose 1-diphosphate
Step 1 of 9: ATP phosphoribosyltransferase (EC 2.4.2.17). Genes: hisG (ELE36_07300, A0A411HID7)
  1-(5-phospho-beta-D-ribosyl)-ATP + diphosphate = 5-phospho-alpha-D-ribose 1-diphosphate + ATP [RHEA:18473]
Step 3 of 9: phosphoribosyl-AMP cyclohydrolase (EC 3.5.4.19); phosphoribosyl-ATP diphosphatase (EC 3.6.1.31). Genes: hisI (ELE36_07335, A0A411HIG6)
  1-(5-phospho-beta-D-ribosyl)-5'-AMP + H2O = 1-(5-phospho-beta-D-ribosyl)-5-[(5-phospho-beta-D-ribosylamino)methylideneamino]imidazole-4-carboxamide [RHEA:20049]
  1-(5-phospho-beta-D-ribosyl)-ATP + H2O = 1-(5-phospho-beta-D-ribosyl)-5'-AMP + diphosphate + H(+) [RHEA:22828]
Step 4 of 9: 1-(5-phosphoribosyl)-5-[(5-phosphoribosylamino)methylideneamino]imidazole-4-carboxamide isomerase (EC 5.3.1.16). Genes: hisA (ELE36_07325, A0A411HQ40)
  1-(5-phospho-beta-D-ribosyl)-5-[(5-phospho-beta-D-ribosylamino)methylideneamino]imidazole-4-carboxamide = 5-[(5-phospho-1-deoxy-D-ribulos-1-ylimino)methylamino]-1-(5-phospho-beta-D-ribosyl)imidazole-4-carboxamide [RHEA:15469]
Step 5 of 9: imidazole glycerol-phosphate synthase (EC 4.3.2.10). Genes: hisF (ELE36_07330, A0A411HI40)
  5-[(5-phospho-1-deoxy-D-ribulos-1-ylimino)methylamino]-1-(5-phospho-beta-D-ribosyl)imidazole-4-carboxamide + L-glutamine = D-erythro-1-(imidazol-4-yl)glycerol 3-phosphate + 5-amino-1-(5-phospho-beta-D-ribosyl)imidazole-4-carboxamide + L-glutamate + H(+) [RHEA:24793]
Step 5 of 9: imidazole glycerol-phosphate synthase (EC 4.3.2.10); glutaminase (EC 3.5.1.2). Genes: hisH (ELE36_07320, A0A411HI47)
  5-[(5-phospho-1-deoxy-D-ribulos-1-ylimino)methylamino]-1-(5-phospho-beta-D-ribosyl)imidazole-4-carboxamide + L-glutamine = D-erythro-1-(imidazol-4-yl)glycerol 3-phosphate + 5-amino-1-(5-phospho-beta-D-ribosyl)imidazole-4-carboxamide + L-glutamate + H(+) [RHEA:24793]
  L-glutamine + H2O = L-glutamate + NH4(+) [RHEA:15889]
Step 6 of 9: imidazoleglycerol-phosphate dehydratase (EC 4.2.1.19); histidinol-phosphatase (EC 3.1.3.15). Genes: hisB (ELE36_07315, A0A411HIG0)
  D-erythro-1-(imidazol-4-yl)glycerol 3-phosphate = 3-(imidazol-4-yl)-2-oxopropyl phosphate + H2O [RHEA:11040]
  L-histidinol phosphate + H2O = L-histidinol + phosphate [RHEA:14465]
Step 7 of 9: histidinol-phosphate transaminase (EC 2.6.1.9). Genes: hisC (ELE36_07310, A0A411HI44), hisC (ELE36_08205, A0A411HIL6)
  L-histidinol phosphate + 2-oxoglutarate = 3-(imidazol-4-yl)-2-oxopropyl phosphate + L-glutamate [RHEA:23744]
Step 9 of 9: histidinol dehydrogenase (EC 1.1.1.23). Genes: hisD (ELE36_07305, A0A411HI46)
  L-histidinol + 2 NAD(+) + H2O = L-histidine + 2 NADH + 3 H(+) [RHEA:20641]

Pathway: L-histidine biosynthesis (amino-acid biosynthesis) in Pseudolysobacter antarcticus.
